# Ribosome biogenesis in eukaryotes - Microbacterium oxydans
KEGG pathway moy03008
Organism: Microbacterium oxydans (Prokaryotes > Bacteria > Actinomycetota > Microbacterium)
Genes are placed on KEGG's reference pathway by orthology. The organism may not use every step.
Class: Genetic Information Processing > Translation

[Genes]
- rnc (CVS54_02038): Ribonuclease 3 [K03685; EC 3.1.26.3]
- orn (CVS54_01969): Oligoribonuclease [K13288; EC 3.1.-.-]
- CVS54_03498: hypothetical protein [K07178; EC 2.7.11.1]
